Photosynthesis > photorespiration > glycine decarboxylase complex
Cucumis sativus L., MapMan bin assignment (PLAZA 5.0)

Identifier: 1.3.4
Parent bin: Photosynthesis > photorespiration
Child terms with annotated genes: Photosynthesis > photorespiration > glycine decarboxylase complex > glycine dehydrogenase component P-protein (1); Photosynthesis > photorespiration > glycine decarboxylase complex > aminomethyltransferase component T-protein (1); Photosynthesis > photorespiration > glycine decarboxylase complex > dihydrolipoyl dehydrogenase component L-protein (2); Photosynthesis > photorespiration > glycine decarboxylase complex > lipoamide-containing component H-protein (2)

Photosynthesis > photorespiration > glycine decarboxylase complex > glycine dehydrogenase component P-protein (1):
CsaV3_2G025570

Photosynthesis > photorespiration > glycine decarboxylase complex > aminomethyltransferase component T-protein (1):
CsaV3_1G010620

Photosynthesis > photorespiration > glycine decarboxylase complex > dihydrolipoyl dehydrogenase component L-protein (2):
- CsaV3_6G000070
- CsaV3_3G015360

Photosynthesis > photorespiration > glycine decarboxylase complex > lipoamide-containing component H-protein (2):
- CsaV3_1G046250
- CsaV3_3G049390
